Organism: Arenimonas donghaensis DSM 18148 = HO3-R19. Proteins placed by automatic annotation (unreviewed entries).

Sub-pathway: lipid IV(A) from (3R)-3-hydroxytetradecanoyl-[acyl-carrier-protein] and UDP-N-acetyl-alpha-D-glucosamine
Step 1 of 6: acyl-[acyl-carrier-protein]--UDP-N-acetylglucosamine O-acyltransferase (EC 2.3.1.129). Genes: lpxA (N788_07990, A0A087MFL5)
  a (3R)-hydroxyacyl-[ACP] + UDP-N-acetyl-alpha-D-glucosamine = a UDP-3-O-[(3R)-3-hydroxyacyl]-N-acetyl-alpha-D-glucosamine + holo-[ACP] [RHEA:67812]
Step 2 of 6: UDP-3-O-acyl-N-acetylglucosamine deacetylase (EC 3.5.1.108). Genes: lpxC (N788_06450, A0A087MGA7)
  a UDP-3-O-[(3R)-3-hydroxyacyl]-N-acetyl-alpha-D-glucosamine + H2O = a UDP-3-O-[(3R)-3-hydroxyacyl]-alpha-D-glucosamine + acetate [RHEA:67816]
Step 4 of 6: UDP-2,3-diacylglucosamine diphosphatase (EC 3.6.1.54). Genes: lpxH (N788_04030, A0A087MIT7)
  UDP-2-N,3-O-bis[(3R)-3-hydroxytetradecanoyl]-alpha-D-glucosamine + H2O = 2-N,3-O-bis[(3R)-3-hydroxytetradecanoyl]-alpha-D-glucosaminyl 1-phosphate + UMP + 2 H(+) [RHEA:25213]
Step 6 of 6: tetraacyldisaccharide 4'-kinase (EC 2.7.1.130). Genes: lpxK (N788_01175, A0A087MLQ9)
  a lipid A disaccharide + ATP = a lipid IVA + ADP + H(+) [RHEA:67840]

Pathway: lipid IV(A) biosynthesis (glycolipid biosynthesis) in Arenimonas donghaensis DSM 18148 = HO3-R19.
